Pathway: Efferocytosis - Cryptococcus decagattii
KEGG pathway cdec04148
Organism: Cryptococcus decagattii (Eukaryotes > Fungi > Basidiomycetes > Tremellomycetes)
Derived from the reference map by orthology, which does not show that the pathway is active here.
Class: Cellular Processes > Transport and catabolism

## Interactions and regulation (reference wiring, genes placed by orthology)
Key: -> activation, -| inhibition, => induced expression, =| repressed expression, --- binding, -+- dissociation, ..> indirect effect, -/- lost interaction, ... state change.
IAS62_002055 --- IAS62_006296
IAS62_002055 ... Phosphatidylserine
IAS62_005473 -| IAS62_004685/IAS62_004706
IAS62_004685/IAS62_004706 => IAS62_005523 (indirect effect)
IAS62_001197/IAS62_002097 ... L-Arginine
IAS62_006388 group (IAS62_006388, IAS62_003115, IAS62_001428, IAS62_004548, IAS62_005711, IAS62_002529) --- IAS62_004794

## Genes
IAS62_004493 (89991265): ubiquinol-cytochrome c reductase iron-sulfur subunit [K00411; EC 7.1.1.8]
IAS62_001883 (89988657): lysosomal acid lipase/cholesteryl ester hydrolase [K01052; EC 3.1.1.13]
IAS62_005392 (89992162): arginase [K01476; EC 3.5.3.1]
IAS62_001042 (89987817): ornithine decarboxylase [K01581; EC 4.1.1.17]
IAS62_004685 (89991457): mitogen-activated protein kinase 1/3 [K04371; EC 2.7.11.24]
IAS62_004706 (89991478): mitogen-activated protein kinase 1/3 [K04371; EC 2.7.11.24]
IAS62_001034 (89987809): Ras-related C3 botulinum toxin substrate 1 [K04392]
IAS62_006252 (89993020): Ras-related C3 botulinum toxin substrate 1 [K04392]
IAS62_001512 (89988287): p38 MAP kinase [K04441; EC 2.7.11.24]
IAS62_005473 (89992243): dual specificity protein phosphatase [K04459; EC 3.1.3.16, 3.1.3.48]
IAS62_000373 (89987149): sphingosine kinase [K04718; EC 2.7.1.91]
IAS62_005523 (89992293): P-type Ca2+ transporter type 2A [K05853; EC 7.2.2.10]
IAS62_004794 (89991565): Ras-related protein Rab-7A [K07897; EC 3.6.5.2]
IAS62_003773 (89990545): engulfment and cell motility protein 1 [K12366]
IAS62_002055 (89988829): phospholipid-transporting ATPase [K14802; EC 7.6.2.1]
IAS62_003516 (89990288): vacuolar protein sorting-associated protein 3 [K20177]
IAS62_004065 (89990837): vacuolar protein sorting-associated protein 8 [K20178]
IAS62_006388 (89993156): vacuolar protein sorting-associated protein 11 [K20179]
IAS62_003115 (89989888): vacuolar protein sorting-associated protein 16 [K20180]
IAS62_001428 (89988203): vacuolar protein sorting-associated protein 18 [K20181]
IAS62_004548 (89991320): vacuolar protein sorting-associated protein 33A [K20182]
IAS62_005711 (89992481): Vam6/Vps39-like protein vacuolar protein sorting-associated protein 39 [K20183]
IAS62_002529 (89989302): vacuolar protein sorting-associated protein 41 [K20184]
IAS62_001197 (89987972): solute carrier family 66 (lysosomal lysine-arginine transporter), member 1 [K23678]
IAS62_002097 (89988871): solute carrier family 66 (lysosomal lysine-arginine transporter), member 1 [K23678]
IAS62_006296 (89993064): cell cycle control protein 50 [K26935]
